Ligand: NRXN2
Organism: Pan troglodytes

Receptors in cell-cell communication lists:
CLSTN3: listed by ConnectomeDB2025; inferred from the human pair; PMID 32434929
DAG1: listed by ConnectomeDB2025; inferred from the human pair; PMID 11470830
LRRTM2: listed by ConnectomeDB2025; inferred from the human pair; PMID 20064387
NLGN2: listed by ConnectomeDB2025; inferred from the human pair; PMID 21424692